Organism: Zea mays CML322
Source: MaizeGDB_E2P2_CML322 E2P2 pathway table (computationally predicted pathway/genome database)

Reaction steps:
1. L-homocysteine + L-serine <=> H2O + L-cystathionine (EC 4.2.1.22)
   enzyme: cystathionine beta-synthase, encoded by Zm00025ab009450
   follows step 4
2. L-cystathionine + H2O => L-cysteine + 2-oxobutanoate + ammonium (EC 4.4.1.1)
   enzyme: cystathionine gamma-lyase, encoded by Zm00025ab133600, Zm00025ab344680
3. O-succinyl-L-homoserine + L-cysteine <=> L-cystathionine + succinate + H+ (EC 2.5.1.48)
   enzyme: cystathionine gamma-synthase, encoded by Zm00025ab019330, Zm00025ab050540, Zm00025ab050550, Zm00025ab406930
   follows step 1
4. L-cystathionine + H2O => L-homocysteine + pyruvate + ammonium (EC 4.4.1.13)
   no enzyme is linked to this step in the database
   follows step 1

Genes (7): Zm00025ab009450, Zm00025ab133600, Zm00025ab344680, Zm00025ab019330, Zm00025ab050540, Zm00025ab050550, Zm00025ab406930

Pathway name: homocysteine and cysteine interconversion

Identifier: PWY-801
Synonyms: transsulfuration pathway
Pathway class: Metabolite Interconversion
Linked pathways: L-homocysteine -> L-homocysteine biosynthesis
Evidence in the reference record: computational

Summary (from the reference record of this pathway):
Transsulfuration pathways consist of reactions that allow the interconversion of L-homocysteine and L-cysteine via the intermediary formation of L-cystathionine. In enteric bacteria transsulfuration only occurs from L-cysteine to L-homocysteine. In mammalian cells it only occurs in the opposite direction, from L-homocysteine to L-cysteine. In Saccharomyces cerevisiae, plants, and some archaebacteria both transsulfuration routes exist, catalyzed by two different sets of enzymes [PMID 9409150].
